MapMan bin: Phytohormone action > signalling peptides > CRP (cysteine-rich-peptide) category > RALF/RALFL-peptide activity > RALF/RALFL-precursor polypeptide
Species: Carica papaya
Database: MapMan bin assignment (PLAZA 5.0)
Identifier: 11.10.2.4.1
Parent bin: Phytohormone action > signalling peptides > CRP (cysteine-rich-peptide) category > RALF/RALFL-peptide activity

Genes assigned to this bin (16):
- Cpa.g.sc48.92
- Cpa.g.sc132.46
- Cpa.g.sc183.18
- Cpa.g.sc8.111
- Cpa.g.sc55.141
- Cpa.g.c26396.1
- Cpa.g.sc16.170
- Cpa.g.c34278
- Cpa.g.sc8.112
- Cpa.g.sc157.40
- Cpa.g.sc116.49
- Cpa.g.sc17.11
- Cpa.g.sc111.59
- Cpa.g.sc8.114
- Cpa.g.sc157.45
- Cpa.g.sc9.207
